# Fatty acid biosynthesis - Cellulomonas fengjieae
KEGG pathway cfen00061
Organism: Cellulomonas fengjieae (Prokaryotes > Bacteria > Actinomycetota > Cellulomonas)
The steps and any description are KEGG's general ones. This genome's genes are matched to them by orthology.
Class: Metabolism > Lipid metabolism

[Fatty acid biosynthesis, initiation (module M00082, partly present)]
1) Acetyl-CoA <=> Malonyl-CoA. ATP + Acetyl-CoA + HCO3- <=> ADP + Orthophosphate + Malonyl-CoA (R00742, EC 6.4.1.2). Catalysed by acetyl-CoA/propionyl-CoA/long-chain acyl-CoA carboxylase, biotin carboxylase, biotin carboxyl carrier protein: KG102_03775.
2) Malonyl-CoA => Malonyl-[acyl-carrier protein]. Malonyl-CoA + Acyl-carrier protein <=> CoA + Malonyl-[acyl-carrier protein] (R01626, EC 2.3.1.39). Catalysed by [acyl-carrier-protein] S-malonyltransferase: KG102_10895.
3) From the substrate of step 1: Acetyl-CoA => Acetyl-[acyl-carrier protein]. Reaction R01624. No gene is listed for this step.
4) Acetyl-[acyl-carrier protein] + Malonyl-[acyl-carrier protein] => Acetoacetyl-[acp]. Acetyl-[acyl-carrier protein] + Malonyl-[acyl-carrier protein] <=> Acetoacetyl-[acp] + CO2 + Acyl-carrier protein (R04355, EC 2.3.1.179). Catalysed by 3-oxoacyl-[acyl-carrier-protein] synthase II: fabF (KG102_10910).
Alternative to steps 3-4: Acetyl-CoA + Malonyl-[acyl-carrier protein] => Acetoacetyl-[acp]. Acetyl-CoA + Malonyl-[acyl-carrier protein] <=> Acetoacetyl-[acp] + CoA + CO2 (R10707, EC 2.3.1.180). Catalysed by 3-oxoacyl-[acyl-carrier-protein] synthase III: KG102_10900.

[Further reactions]
Acetoacetyl-[acp] <=> (3R)-3-Hydroxybutanoyl-[acyl-carrier protein]. (3R)-3-Hydroxybutanoyl-[acyl-carrier protein] + NADP+ <=> Acetoacetyl-[acp] + NADPH + H+ (R04533, EC 1.1.1.100). Catalysed by 3-oxoacyl-[acyl-carrier protein] reductase: fabG (KG102_13005), KG102_14785, KG102_16745.
Butyryl-[acp] + Malonyl-[acyl-carrier protein] => 3-Oxohexanoyl-[acp]. Butyryl-[acp] + Malonyl-[acyl-carrier protein] <=> 3-Oxohexanoyl-[acp] + CO2 + Acyl-carrier protein (R04952, EC 2.3.1.179). Catalysed by 3-oxoacyl-[acyl-carrier-protein] synthase II: fabF.
3-Oxohexanoyl-[acp] <=> (3R)-3-Hydroxyhexanoyl-[acyl-carrier protein]. (3R)-3-Hydroxyhexanoyl-[acyl-carrier protein] + NADP+ <=> 3-Oxohexanoyl-[acp] + NADPH + H+ (R04953, EC 1.1.1.100). Catalysed by 3-oxoacyl-[acyl-carrier protein] reductase: fabG, KG102_14785, KG102_16745.
Hexanoyl-[acp] + Malonyl-[acyl-carrier protein] => 3-Oxooctanoyl-[acp]. Hexanoyl-[acp] + Malonyl-[acyl-carrier protein] <=> 3-Oxooctanoyl-[acp] + CO2 + Acyl-carrier protein (R04957, EC 2.3.1.179). Catalysed by 3-oxoacyl-[acyl-carrier-protein] synthase II: fabF.
3-Oxooctanoyl-[acp] <=> (3R)-3-Hydroxyoctanoyl-[acyl-carrier protein]. (3R)-3-Hydroxyoctanoyl-[acyl-carrier protein] + NADP+ <=> 3-Oxooctanoyl-[acp] + NADPH + H+ (R04536, EC 1.1.1.100). Catalysed by 3-oxoacyl-[acyl-carrier protein] reductase: fabG, KG102_14785, KG102_16745.
Octanoyl-[acp] + Malonyl-[acyl-carrier protein] => 3-Oxodecanoyl-[acp]. Octanoyl-[acp] + Malonyl-[acyl-carrier protein] <=> 3-Oxodecanoyl-[acp] + CO2 + Acyl-carrier protein (R04960, EC 2.3.1.179). Catalysed by 3-oxoacyl-[acyl-carrier-protein] synthase II: fabF.
3-Oxodecanoyl-[acp] <=> (3R)-3-Hydroxydecanoyl-[acyl-carrier protein]. (3R)-3-Hydroxydecanoyl-[acyl-carrier protein] + NADP+ <=> 3-Oxodecanoyl-[acp] + NADPH (R04534, EC 1.1.1.100). Catalysed by 3-oxoacyl-[acyl-carrier protein] reductase: fabG, KG102_14785, KG102_16745.
Decanoyl-[acp] + Malonyl-[acyl-carrier protein] => 3-Oxododecanoyl-[acp]. Decanoyl-[acp] + Malonyl-[acyl-carrier protein] <=> 3-Oxododecanoyl-[acp] + CO2 + Acyl-carrier protein (R04963, EC 2.3.1.179). Catalysed by 3-oxoacyl-[acyl-carrier-protein] synthase II: fabF.
3-Oxododecanoyl-[acp] <=> (3R)-3-Hydroxydodecanoyl-[acyl-carrier protein]. (3R)-3-Hydroxydodecanoyl-[acyl-carrier protein] + NADP+ <=> 3-Oxododecanoyl-[acp] + NADPH + H+ (R04964, EC 1.1.1.100). Catalysed by 3-oxoacyl-[acyl-carrier protein] reductase: fabG, KG102_14785, KG102_16745.
Dodecanoyl-[acyl-carrier protein] + Malonyl-[acyl-carrier protein] => 3-Oxotetradecanoyl-[acp]. Dodecanoyl-[acyl-carrier protein] + Malonyl-[acyl-carrier protein] <=> 3-Oxotetradecanoyl-[acp] + CO2 + Acyl-carrier protein (R04726, EC 2.3.1.179). Catalysed by 3-oxoacyl-[acyl-carrier-protein] synthase II: fabF.
3-Oxotetradecanoyl-[acp] <=> (3R)-3-Hydroxytetradecanoyl-[acyl-carrier protein]. (3R)-3-Hydroxytetradecanoyl-[acyl-carrier protein] + NADP+ <=> 3-Oxotetradecanoyl-[acp] + NADPH + H+ (R04566, EC 1.1.1.100). Catalysed by 3-oxoacyl-[acyl-carrier protein] reductase: fabG, KG102_14785, KG102_16745.
Tetradecanoyl-[acp] + Malonyl-[acyl-carrier protein] => 3-Oxohexadecanoyl-[acp]. Tetradecanoyl-[acp] + Malonyl-[acyl-carrier protein] <=> 3-Oxohexadecanoyl-[acp] + CO2 + Acyl-carrier protein (R04968, EC 2.3.1.179). Catalysed by 3-oxoacyl-[acyl-carrier-protein] synthase II: fabF.
3-Oxohexadecanoyl-[acp] <=> (3R)-3-Hydroxypalmitoyl-[acyl-carrier protein]. (3R)-3-Hydroxypalmitoyl-[acyl-carrier protein] + NADP+ <=> 3-Oxohexadecanoyl-[acp] + NADPH + H+ (R04543, EC 1.1.1.100). Catalysed by 3-oxoacyl-[acyl-carrier protein] reductase: fabG, KG102_14785, KG102_16745.
Hexadecanoic acid => Palmitoyl-CoA. ATP + Hexadecanoic acid + CoA <=> AMP + Palmitoyl-CoA + Diphosphate (R01280, EC 6.2.1.3). Catalysed by long-chain-fatty-acid---CoA ligase: KG102_06165, KG102_08455, KG102_10285, KG102_12970.
Acyl-[acyl-carrier protein] + Malonyl-[acyl-carrier protein] => 3-Oxoacyl-[acyl-carrier protein]. Acyl-[acyl-carrier protein] + Malonyl-[acyl-carrier protein] <=> 3-Oxoacyl-[acyl-carrier protein] + CO2 + Acyl-carrier protein (R02768, EC 2.3.1.179). Catalysed by 3-oxoacyl-[acyl-carrier-protein] synthase II: fabF.
3-Oxoacyl-[acyl-carrier protein] <=> (3R)-3-Hydroxyacyl-[acyl-carrier protein]. (3R)-3-Hydroxyacyl-[acyl-carrier protein] + NADP+ <=> 3-Oxoacyl-[acyl-carrier protein] + NADPH + H+ (R02767, EC 1.1.1.100). Catalysed by 3-oxoacyl-[acyl-carrier protein] reductase: fabG, KG102_14785, KG102_16745.
Hexadecanoyl-[acp] + Malonyl-[acyl-carrier protein] => 3-Oxostearoyl-[acp]. Hexadecanoyl-[acp] + Malonyl-[acyl-carrier protein] <=> 3-Oxostearoyl-[acp] + Acyl-carrier protein + CO2 (R07762, EC 2.3.1.179). Catalysed by 3-oxoacyl-[acyl-carrier-protein] synthase II: fabF.
3-Oxostearoyl-[acp] <=> (3R)-3-Hydroxyoctadecanoyl-[acyl-carrier protein]. 3-Oxostearoyl-[acp] + NADPH + H+ <=> (3R)-3-Hydroxyoctadecanoyl-[acyl-carrier protein] + NADP+ (R07763, EC 1.1.1.100). Catalysed by 3-oxoacyl-[acyl-carrier protein] reductase: fabG, KG102_14785, KG102_16745.
Long-chain fatty acid => Long-chain acyl-CoA. ATP + Long-chain fatty acid + CoA <=> AMP + Diphosphate + Long-chain acyl-CoA (R00390, EC 6.2.1.3). Catalysed by long-chain-fatty-acid---CoA ligase: KG102_06165, KG102_08455, KG102_10285, KG102_12970.

[Other genes on the map]
KG102_10905: acyl carrier protein [K02078]

[Modules complete in this genome]
beta-Oxidation, acyl-CoA synthesis (M00086)
